One subsystem of AGORA2 Vibrio furnissii CIP 102972, a genome-scale metabolic model of Vibrio furnissii CIP 102972, version 2.01: 4 reactions and 6 genes.

1. Choline-TMA lyase, EC 4.3.99.4
   Choline => Acetaldehyde + trimethylamine  (cytosol)

2. NADPH protein-disulfide oxidoreductase
   NADP+ + Protein dithiol <=> H+ + NADPH + Protein disulfide  (cytosol)
   Genes: VFA_RS19095

3. triphosphoribosyl-dephospho-CoA synthase
   ATP + Dephospho-CoA + H+ <=> Adenine + 2-(5-triphosphoribosyl)-3-dephospho-CoA  (cytosol)
   Genes: upp [WP_038150875.1] or VFA_RS03635

4. Peptide-methionine thioredoxin-disulfide S-oxidoreductase
   H2O + Peptide-L-methionine + Oxidized thioredoxin <=> Peptide-L-methionine (R)-S-oxide + Reduced thioredoxin  (cytosol)
   Genes: VFA_RS16760 or VFA_RS09770 or VFA_RS07020

Genes: VFA_RS19095, upp, VFA_RS03635, VFA_RS16760, VFA_RS09770, VFA_RS07020

Subsystem: Others